# Monobactam biosynthesis - Colletotrichum higginsianum
KEGG pathway chig00261
Organism: Colletotrichum higginsianum (Eukaryotes > Fungi > Ascomycetes > Sordariomycetes)
The steps and any description are KEGG's general ones. This genome's genes are matched to them by orthology.
Class: Metabolism > Biosynthesis of other secondary metabolites

Monobactams are beta-lactam antibiotics containing a monocyclic beta-lactam nucleus, which is structurally different from penicillin and cephalosporin core structures with another fused ring. This diagram shows biosynthesis of nocardicin A, a naturally occurring monobactam, via the pentapeptide formed by condensation of L-4-hydroxyphenylglycine (L-pHPG), L-arginine and L-serine. Other naturally occurring monobactams are also shown but the biosynthetic pathway is not yet fully characterized. Sulfazecin and other 3-aminomonobactamic acid derivatives are derived from serine or threonine, and tabtoxinine-beta-lactam is a phytotoxin. Aztreonam, a synthetic monobactam originally isolated as SQ 26,180 from Chromobacterium violaceum, is the first clinically used monobactam.

## Reactions
  L-Aspartate => 4-Phospho-L-aspartate. ATP + L-Aspartate <=> ADP + 4-Phospho-L-aspartate (R00480, EC 2.7.2.4). Catalysed by aspartate kinase: CH63R_04413, CH63R_06579.
  Sulfate => Adenylyl sulfate. ATP + Sulfate <=> Diphosphate + Adenylyl sulfate (R00529, EC 2.7.7.4). Catalysed by sulfate adenylyltransferase: CH63R_09979.
  Pyruvate + L-Aspartate 4-semialdehyde => (2S,4S)-4-Hydroxy-2,3,4,5-tetrahydrodipicolinate. L-Aspartate 4-semialdehyde + Pyruvate <=> (2S,4S)-4-Hydroxy-2,3,4,5-tetrahydrodipicolinate + H2O (R10147, EC 4.3.3.7). Catalysed by 4-hydroxy-tetrahydrodipicolinate synthase: CH63R_05271.

## Other genes on the map
  CH63R_09977: Aspartate-semialdehyde dehydrogenase [K00133; EC 1.2.1.11]

## Compounds on the reference map, across all species
S-Adenosyl-L-methionine; Pyruvate; L-Aspartate; Sulfate; L-Arginine; L-Serine; L-Tyrosine; L-Threonine; Adenylyl sulfate; L-Aspartate 4-semialdehyde; Isonocardicin A; 3-(4-Hydroxyphenyl)pyruvate; Nocardicin E; Nocardicin A; 4-Phospho-L-aspartate; (S)-4-Hydroxymandelate; 4-Hydroxyphenylglyoxylate; 2,3,4,5-Tetrahydrodipicolinate; N-Acetyl-L-2-amino-6-oxopimelate; L-4-Hydroxyphenylglycine; SQ 26180; Nocardicin C; Isonocardicin C; Nocardicin G; (2S,4S)-4-Hydroxy-2,3,4,5-tetrahydrodipicolinate; C20911; C20912; C20913; C20914; C20915; C20916; Tabtoxin; Tabtoxinine-beta-lactam; Isotabtoxin; Tabtoxinine-delta-lactam; N1-Acetyl-tabtoxinine-beta-lactam; Sulfazecin; MM 42842; 3alpha-Hydroxy-3-aminoacylmonobactamic acid

## Related pathways
  Alanine, aspartate and glutamate metabolism; Glycine, serine and threonine metabolism; Lysine biosynthesis; Phenylalanine, tyrosine and tryptophan biosynthesis
